Pathway: C5-Branched dibasic acid metabolism - Pseudodesulfovibrio methanolicus
KEGG pathway pmen00660
Organism: Pseudodesulfovibrio methanolicus (Prokaryotes > Bacteria > Thermodesulfobacteriota > Pseudodesulfovibrio)
Genes are placed on KEGG's reference pathway by orthology. The organism may not use every step.
Only part of this genome's gene assignments is listed here.
Class: Metabolism > Carbohydrate metabolism

## Isoleucine biosynthesis, pyruvate => 2-oxobutanoate (module M00535, partly present)
1. Pyruvate => (R)-2-Methylmalate. Reaction R07399.
2. (R)-2-Methylmalate <=> 2-Methylmaleate. (R)-2-Methylmalate <=> 2-Methylmaleate + H2O (R03896, EC 4.2.1.35). Catalysed by 3-isopropylmalate/(R)-2-methylmalate dehydratase large subunit: leuC (V8V93_13480); 3-isopropylmalate/(R)-2-methylmalate dehydratase small subunit: V8V93_13475.
3. 2-Methylmaleate <=> D-erythro-3-Methylmalate. 2-Methylmaleate + H2O <=> D-erythro-3-Methylmalate (R03898, EC 4.2.1.35). Catalysed by 3-isopropylmalate/(R)-2-methylmalate dehydratase large subunit: leuC; 3-isopropylmalate/(R)-2-methylmalate dehydratase small subunit: V8V93_13475.
4. D-erythro-3-Methylmalate <=> 2-Oxobutanoate. 2-Oxobutanoate + CO2 + NADH + H+ <=> D-erythro-3-Methylmalate + NAD+ (R00994, EC 1.1.1.85). Catalysed by 3-isopropylmalate dehydrogenase: leuB (V8V93_13470).

## Further reactions
- Pyruvate => (S)-2-Acetolactate. (S)-2-Acetolactate + CO2 <=> 2 Pyruvate (R00226, EC 2.2.1.6). Catalysed by acetolactate synthase I/III small subunit: ilvN (V8V93_01905), ilvN (V8V93_10910), ilvN (V8V93_11350).
- (S)-2-Acetolactate => (R)-Acetoin. (S)-2-Acetolactate <=> (R)-Acetoin + CO2 (R02948, EC 4.1.1.5). Catalysed by acetolactate decarboxylase: budA (V8V93_03975).
- Itaconate <=> Itaconyl-CoA. ATP + Itaconate + CoA <=> ADP + Orthophosphate + Itaconyl-CoA (R02404, EC 6.2.1.5). Catalysed by succinyl-CoA synthetase alpha subunit: sucD (V8V93_11405).
